A KEGG organism pathway
Organism: Phocoena phocoena (harbor porpoise) (Eukaryotes > Animals > Mammals > Artiodactyla)
Projected from a reference pathway through KEGG orthologs, so not all of it need apply to this organism.
Only part of this genome's gene assignments is listed here.

[Interactions and regulation (reference wiring, genes placed by orthology)]
CD80/CD86 activates CD28.
FASLG activates FAS.
CD40LG activates CD40.
136143288 [IGH] activates TSHR.
CD86 activates CD28.
136143288 [IGH] inhibits TSHR.

[Genes]
TPO (136133503): thyroid peroxidase [K00431; EC 1.11.1.8]
136118056: granzyme B [K01353; EC 3.4.21.79]
CD40 (136134940): (RefSeq) tumor necrosis factor receptor superfamily member 5 [K03160]
CD40LG (136142617): (RefSeq) CD40 ligand [K03161]
TSHR (136118220): thyrotropin receptor [K04249]
FASLG (136130390): (RefSeq) tumor necrosis factor ligand superfamily member 6 isoform X1 [K04389]
FAS (136136010): (RefSeq) tumor necrosis factor receptor superfamily member 6 [K04390]
TSHB (136126627): (RefSeq) thyrotropin subunit beta [K05251]
CD80 (136122461): CD80 antigen [K05412]
CD86 (136122203): CD86 antigen [K05413]
136124273: interferon alpha-1-like [K05414]
136124347: interferon alpha-1-like [K05414]
136124384: interferon alpha-5-like [K05414]
136124412: interferon alpha-1-like [K05414]
136124413: interferon alpha-1-like [K05414]
136124416: interferon alpha-1-like [K05414]
136124417: interferon alpha-1-like [K05414]
136124419: interferon alpha-1-like [K05414]
136124433: interferon alpha-1-like [K05414]
136124489: interferon alpha-1-like [K05414]
136124965: interferon alpha-1-like [K05414]
IL5 (136120695): (RefSeq) interleukin-5 [K05428]
IL2 (136123467): (RefSeq) interleukin-2 [K05429]
IL4 (136121431): (RefSeq) interleukin-4 [K05430]
IL10 (136132219): (RefSeq) interleukin-10 [K05443]
CD28 (136125556): CD28 antigen [K06470]
CTLA4 (136125515): cytotoxic T-lymphocyte-associated protein 4 [K06538]
136143288: immunoglobulin heavy chain [K06856]
PRF1 (136136382): perforin 1 [K07818]
CGA (136131947): (RefSeq) glycoprotein hormones alpha chain [K08522]
TG (136136830): thyroglobulin [K10809]

The pathway described above: Autoimmune thyroid disease - Phocoena phocoena (harbor porpoise)
KEGG pathway pphc05320
Class: Human Diseases > Immune disease
